Galactose metabolism in Sanguibacter keddieii DSM 10542

Class: Carbohydrate metabolism. Proteins placed by automatic annotation (unreviewed entries).

Member: UDP-glucose--hexose-1-phosphate uridylyltransferase (EC 2.7.7.12). Genes: Sked_32890 (D1BDW3)
  alpha-D-galactose 1-phosphate + UDP-alpha-D-glucose = alpha-D-glucose 1-phosphate + UDP-alpha-D-galactose [RHEA:13989]
Member: UDP-glucose 4-epimerase (EC 5.1.3.2). Genes: Sked_33990 (D1BEK7)
  UDP-alpha-D-glucose = UDP-alpha-D-galactose [RHEA:22168]
